# Starch and sucrose metabolism - Riemerella anatipestifer ATCC 11845 = DSM 15868
KEGG pathway ran00500
Organism: Riemerella anatipestifer ATCC 11845 = DSM 15868 (Prokaryotes > Bacteria > Bacteroidota > Riemerella)
The steps and any description are KEGG's general ones. This genome's genes are matched to them by orthology.
Class: Metabolism > Carbohydrate metabolism

## Reactions
- ADP-glucose => Amylose. ADP-glucose + Amylose <=> ADP + Amylose (R02421, EC 2.4.1.21). Catalysed by starch synthase: Riean_1641.
- D-Glucose 1-phosphate <=> D-Glucose 6-phosphate (R08639, EC 5.4.2.2). Catalysed by phosphoglucomutase: Riean_0682.
- D-Glucose => D-Glucose 6-phosphate. ATP + D-Glucose <=> ADP + D-Glucose 6-phosphate (R00299, EC 2.7.1.2). Catalysed by glucokinase: Riean_1552; glucokinase: Riean_1346.
- D-Glucose 6-phosphate <=> D-Fructose 6-phosphate (R00771, EC 5.3.1.9). Catalysed by glucose-6-phosphate isomerase: Riean_0764.
- Starch => D-Glucose. Starch + H2O <=> D-Glucose + Starch (R01790, EC 3.2.1.3). Catalysed by glucan 1,4-alpha-glucosidase: Riean_0026.
- Dextrin => D-Glucose. Dextrin + H2O <=> D-Glucose + Dextrin (R01791, EC 3.2.1.3). Catalysed by glucan 1,4-alpha-glucosidase: Riean_0026.
